A KEGG organism pathway
Organism: Aquicella lusitana (Prokaryotes > Bacteria > other Gammaproteobacteria > Aquicella)
Genes are placed on KEGG's reference pathway by orthology. The organism may not use every step.

Reaction sequence 1 (genes listed for only part of it):
(1) Palmitoyl-CoA => trans-Hexadec-2-enoyl-CoA. Palmitoyl-CoA + FAD <=> trans-Hexadec-2-enoyl-CoA + FADH2 (R01279, EC 1.3.99.-). Catalysed by acyl-CoA dehydrogenase: fadE_2 (AQULUS_10980), fadE_1 (AQULUS_10920).
(2) trans-Hexadec-2-enoyl-CoA <=> (S)-3-Hydroxyhexadecanoyl-CoA. (S)-3-Hydroxyhexadecanoyl-CoA <=> trans-Hexadec-2-enoyl-CoA + H2O (R04738, EC 4.2.1.17). Catalysed by 3-hydroxyacyl-CoA dehydrogenase / enoyl-CoA hydratase / 3-hydroxybutyryl-CoA epimerase: fadJ (AQULUS_10900).
(3) (S)-3-Hydroxyhexadecanoyl-CoA <=> 3-Oxopalmitoyl-CoA. (S)-3-Hydroxyhexadecanoyl-CoA + NAD+ <=> 3-Oxopalmitoyl-CoA + NADH + H+ (R04737, EC 1.1.1.35). Catalysed by 3-hydroxyacyl-CoA dehydrogenase / enoyl-CoA hydratase / 3-hydroxybutyryl-CoA epimerase: fadJ.
(4) 3-Oxopalmitoyl-CoA <=> Tetradecanoyl-CoA + Acetyl-CoA. Reaction R03991. No gene is listed for this step.
(5) Tetradecanoyl-CoA => trans-Tetradec-2-enoyl-CoA. Tetradecanoyl-CoA + FAD <=> trans-Tetradec-2-enoyl-CoA + FADH2 (R03990, EC 1.3.99.-). Catalysed by acyl-CoA dehydrogenase: fadE_2, fadE_1.
(6) trans-Tetradec-2-enoyl-CoA <=> (S)-3-Hydroxytetradecanoyl-CoA. (S)-3-Hydroxytetradecanoyl-CoA <=> trans-Tetradec-2-enoyl-CoA + H2O (R04740, EC 4.2.1.17). Catalysed by 3-hydroxyacyl-CoA dehydrogenase / enoyl-CoA hydratase / 3-hydroxybutyryl-CoA epimerase: fadJ.
(7) (S)-3-Hydroxytetradecanoyl-CoA <=> 3-Oxotetradecanoyl-CoA. (S)-3-Hydroxytetradecanoyl-CoA + NAD+ <=> 3-Oxotetradecanoyl-CoA + NADH (R04739, EC 1.1.1.35). Catalysed by 3-hydroxyacyl-CoA dehydrogenase / enoyl-CoA hydratase / 3-hydroxybutyryl-CoA epimerase: fadJ.
(8) 3-Oxotetradecanoyl-CoA <=> Lauroyl-CoA + Acetyl-CoA. Reaction R03858. No gene is listed for this step.
(9) Lauroyl-CoA => 2-trans-Dodecenoyl-CoA. Lauroyl-CoA + FAD <=> 2-trans-Dodecenoyl-CoA + FADH2 (R03857, EC 1.3.99.-). Catalysed by acyl-CoA dehydrogenase: fadE_2, fadE_1.
(10) 2-trans-Dodecenoyl-CoA <=> (S)-3-Hydroxydodecanoyl-CoA. (S)-3-Hydroxydodecanoyl-CoA <=> 2-trans-Dodecenoyl-CoA + H2O (R04170, EC 4.2.1.17). Catalysed by 3-hydroxyacyl-CoA dehydrogenase / enoyl-CoA hydratase / 3-hydroxybutyryl-CoA epimerase: fadJ.
(11) (S)-3-Hydroxydodecanoyl-CoA <=> 3-Oxododecanoyl-CoA. (S)-3-Hydroxydodecanoyl-CoA + NAD+ <=> 3-Oxododecanoyl-CoA + NADH + H+ (R04741, EC 1.1.1.35). Catalysed by 3-hydroxyacyl-CoA dehydrogenase / enoyl-CoA hydratase / 3-hydroxybutyryl-CoA epimerase: fadJ.
(12) 3-Oxododecanoyl-CoA <=> Decanoyl-CoA + Acetyl-CoA. Reaction R04742. No gene is listed for this step.
(13) Decanoyl-CoA => trans-Dec-2-enoyl-CoA. Decanoyl-CoA + FAD <=> trans-Dec-2-enoyl-CoA + FADH2 (R04754, EC 1.3.99.-). Catalysed by acyl-CoA dehydrogenase: fadE_2, fadE_1.
(14) trans-Dec-2-enoyl-CoA <=> (S)-Hydroxydecanoyl-CoA. (S)-Hydroxydecanoyl-CoA <=> trans-Dec-2-enoyl-CoA + H2O (R04744, EC 4.2.1.17). Catalysed by 3-hydroxyacyl-CoA dehydrogenase / enoyl-CoA hydratase / 3-hydroxybutyryl-CoA epimerase: fadJ.
(15) (S)-Hydroxydecanoyl-CoA <=> 3-Oxodecanoyl-CoA. Reaction R04743. No gene is listed for this step.
(16) 3-Oxodecanoyl-CoA <=> Octanoyl-CoA + Acetyl-CoA. Reaction R03778. No gene is listed for this step.
(17) Octanoyl-CoA => trans-Oct-2-enoyl-CoA. Octanoyl-CoA + FAD <=> trans-Oct-2-enoyl-CoA + FADH2 (R03777, EC 1.3.99.-). Catalysed by acyl-CoA dehydrogenase: fadE_2, fadE_1.
(18) trans-Oct-2-enoyl-CoA <=> (S)-3-Hydroxyoctanoyl-CoA. (S)-3-Hydroxyoctanoyl-CoA <=> trans-Oct-2-enoyl-CoA + H2O (R04746, EC 4.2.1.17). Catalysed by 3-hydroxyacyl-CoA dehydrogenase / enoyl-CoA hydratase / 3-hydroxybutyryl-CoA epimerase: fadJ.
(19) (S)-3-Hydroxyoctanoyl-CoA <=> 3-Oxooctanoyl-CoA. (S)-3-Hydroxyoctanoyl-CoA + NAD+ <=> 3-Oxooctanoyl-CoA + NADH + H+ (R04745, EC 1.1.1.35). Catalysed by 3-hydroxyacyl-CoA dehydrogenase / enoyl-CoA hydratase / 3-hydroxybutyryl-CoA epimerase: fadJ.
(20) 3-Oxooctanoyl-CoA <=> Hexanoyl-CoA + Acetyl-CoA. Reaction R04747. No gene is listed for this step.
(21) Hexanoyl-CoA => trans-Hex-2-enoyl-CoA. Hexanoyl-CoA + FAD <=> trans-Hex-2-enoyl-CoA + FADH2 (R04751, EC 1.3.99.-). Catalysed by acyl-CoA dehydrogenase: fadE_2, fadE_1.
(22) trans-Hex-2-enoyl-CoA <=> (S)-Hydroxyhexanoyl-CoA. (S)-Hydroxyhexanoyl-CoA <=> trans-Hex-2-enoyl-CoA + H2O (R04749, EC 4.2.1.17). Catalysed by 3-hydroxyacyl-CoA dehydrogenase / enoyl-CoA hydratase / 3-hydroxybutyryl-CoA epimerase: fadJ.
(23) (S)-Hydroxyhexanoyl-CoA <=> 3-Oxohexanoyl-CoA. (S)-Hydroxyhexanoyl-CoA + NAD+ <=> 3-Oxohexanoyl-CoA + NADH + H+ (R04748, EC 1.1.1.35). Catalysed by 3-hydroxyacyl-CoA dehydrogenase / enoyl-CoA hydratase / 3-hydroxybutyryl-CoA epimerase: fadJ.
(24) 3-Oxohexanoyl-CoA <=> Butanoyl-CoA + Acetyl-CoA. Acetyl-CoA + Butanoyl-CoA <=> CoA + 3-Oxohexanoyl-CoA (R01177, EC 2.3.1.9). Catalysed by acetyl-CoA C-acetyltransferase: thlA_2 (AQULUS_22860), fadI (AQULUS_10180), thlA_1 (AQULUS_10910).
(25) Butanoyl-CoA => Crotonoyl-CoA. Butanoyl-CoA + FAD <=> FADH2 + Crotonoyl-CoA (R01175, EC 1.3.99.-). Catalysed by acyl-CoA dehydrogenase: fadE_2, fadE_1.
(26) Crotonoyl-CoA <=> (S)-3-Hydroxybutanoyl-CoA. (S)-3-Hydroxybutanoyl-CoA <=> Crotonoyl-CoA + H2O (R03026, EC 4.2.1.17). Catalysed by 3-hydroxyacyl-CoA dehydrogenase / enoyl-CoA hydratase / 3-hydroxybutyryl-CoA epimerase: fadJ.
(27) (S)-3-Hydroxybutanoyl-CoA <=> Acetoacetyl-CoA. (S)-3-Hydroxybutanoyl-CoA + NAD+ <=> Acetoacetyl-CoA + NADH + H+ (R01975, EC 1.1.1.35). Catalysed by 3-hydroxyacyl-CoA dehydrogenase / enoyl-CoA hydratase / 3-hydroxybutyryl-CoA epimerase: fadJ.
(28) Acetoacetyl-CoA <=> Acetyl-CoA. 2 Acetyl-CoA <=> CoA + Acetoacetyl-CoA (R00238, EC 2.3.1.9). Catalysed by acetyl-CoA C-acetyltransferase: thlA_2, fadI, thlA_1.

Further reactions:
  Hexadecanoic acid <=> Palmitoyl-CoA. ATP + Hexadecanoic acid + CoA <=> AMP + Palmitoyl-CoA + Diphosphate (R01280, EC 6.2.1.3). Catalysed by long-chain-fatty-acid---CoA ligase: lcfB (AQULUS_13530), fadD (AQULUS_10060).
  (S)-3-Hydroxybutanoyl-CoA <=> (R)-3-Hydroxybutanoyl-CoA (R03276, EC 5.1.2.3). Catalysed by 3-hydroxyacyl-CoA dehydrogenase / enoyl-CoA hydratase / 3-hydroxybutyryl-CoA epimerase: fadJ.
  Glutaryl-CoA => Crotonoyl-CoA. Glutaryl-CoA + FAD <=> FADH2 + Crotonoyl-CoA + CO2 (R02487, EC 1.3.8.6). Catalysed by glutaryl-CoA dehydrogenase: acdA_1 (AQULUS_20190).
  Primary alcohol <=> Aldehyde. Primary alcohol + NAD+ <=> Aldehyde + NADH + H+ (R00623, EC 1.1.1.1). Catalysed by S-(hydroxymethyl)glutathione dehydrogenase / alcohol dehydrogenase: AQULUS_05520; alcohol dehydrogenase, propanol-preferring: adhA (AQULUS_15410).
  Aldehyde <=> Fatty acid. Aldehyde + NAD+ + H2O <=> Fatty acid + NADH + H+ (R00631, EC 1.2.1.3). Catalysed by aldehyde dehydrogenase (NAD+): mdlD (AQULUS_22910).

The pathway described above: Fatty acid degradation - Aquicella lusitana
KEGG pathway alg00071
Class: Metabolism > Lipid metabolism

Modules complete in this genome:
  beta-Oxidation, acyl-CoA synthesis (M00086)
